sphingolipid biosynthesis (plants)

Organism: Tarenaya hassleriana
Source: SpiderflowerCyc enzyme list, placed on PMN pathways by enzyme name (computationally predicted pathway/genome database)

Identifier: PWY-5129
Synonyms: ceramide biosynthesis (plants)
Pathway class: Sphingolipid Biosynthesis
Evidence in the reference record: computational

Summary (from the reference record of this pathway):
General Background Sphingolipids are ubiquitous components of eukaryotic cells. They are composed of a long-chain base (amino alcohol), an amide linked fatty acyl chain, and a polar head. The predominant long-chain bases in plants are C18 amino alcohols, with sphinganine, 4-hydroxysphinganine, and 4-hydroxy-8-sphingenine being the prevalent long-chain bases. Whilst, the prevalent long-chain bases of many mammalian sphingolipids, sphingosine (4-sphingenine), is found only in trace amounts in plants. The predominant fatty acyl chains in plants are alpha-hydroxy fatty acids, with saturated C22 to C26 hydroxy fatty acyl chains, especially 2-hydroxylignoceric acid, are the most common ones. Ceramide (without a polar head group), glucosylceramide, and derivatives of inositolphosphorylceramide are the predominant plant sphingolipids. Sphingomyelin, which has phosphocholine as the polar head group and is the major phosphosphingolipid in animals, has not been detected in plants. On the other hand, yeast contains exclusively inositolphosphorylceramides. Species- and tissue-specific diversity of the long-chain base and fatty acyl chain exists in plant glucosylceramides. In general, seed glucosylceramides are enriched with dihydroxy long-chain bases and C16 to C20 saturated hydroxy fatty acids. In contrast, leaves are enriched with trihydroxy long-chain bases and very long-chain (C20 to C26) saturated and monoenoic hydroxy fatty acids. Monoenoic hydroxyl fatty acids are predominantly found in glucosylceramides from cold hardy crops and Arabidopsis. It is estimated that sphingolipids account for up to 10% of total lipids in plants. Glucosylceramide is the major sphingolipid. It is a significant lipid component of the plant cell plasma and tonoplast. While our knowledge of sphingolipid functions are mainly learned from studies in mammals and yeast, plant sphingolipids are thought to serve as membrane structural components and signal molecules. About This Pathway Two mechanisms were shown for ceramide formation via condensation of a fatty acyl group with the amino group of a long chain base. One utilizes acyl-CoAs and is catalyzed by sphinganine N-acyltransferase, the other uses free fatty acids by ceramide synthase. The sphinganine N-acyltransferase route is most likely the major route in plants. The relative activity of sphinganine N-acyltransferase using acyl-CoA of varying chain length from 16 to 24 carbons parallel the distribution of fatty acyl chains in glucosylceramides from different plant sources. It suggests that sphinganine N-acyltransferase plays a key role in determining the respective acyl chain composition of naturally occurring plant glucosylceramides. Although hydroxylation of the long chain base can occur with free sphinganine, hydroxylation and desaturation of long chain bases, as well as alpha-hydroxylation of fatty acyl chains, occur primarily after the formation of ceramides.

Steps:
1. H+ + L-serine + palmitoyl-CoA => CO2 + 3-dehydrosphinganine + coenzyme A (EC 2.3.1.50; SERINE-C-PALMITOYLTRANSFERASE-RXN)
   enzyme: serine palmitoyltransferase, encoded by LOC104815841, LOC104798919, LOC104804240, LOC104807468
2. 3-dehydrosphinganine + NADPH + H+ => sphinganine + NADP+ (EC 1.1.1.102; 3-DEHYDROSPHINGANINE-REDUCTASE-RXN)
   enzyme: 3-ketodihydrosphingosine reductase, encoded by LOC104818806, LOC104822305
   enzyme: 3-dehydrosphinganine reductase, encoded by LOC104821271, LOC104827003
3. sphinganine + an acyl-CoA => a dihydroceramide + coenzyme A + H+ (EC 2.3.1.24; RXN-7792)
   no enzyme is linked to this step in the database
4. a dihydroceramide + a sterol 3-glucoside => a β-D-glucosyl-N-acylsphinganine + a sterol (EC 2.4.1; RXN-7801)
   no enzyme is linked to this step in the database
5. UDP-α-D-glucose + a dihydroceramide => a β-D-glucosyl-N-acylsphinganine + UDP + H+ (EC 2.4.1.80; RXN-7793)
   enzyme: Ceramide glucosyltransferase, encoded by LOC104814571, LOC104804008
   follows step 3
6. a β-D-glucosyl-N-acylsphinganine + dioxygen + 2 ferrocytochrome b5 + 2 H+ => a β-D-glucosyl-N-acylsphingosine + 2 ferricytochrome b5 + 2 H2O (EC 1.14.19.17; RXN-11341)
   no enzyme is linked to this step in the database
   follows step 4
7. a dihydroceramide + dioxygen + 2 ferrocytochrome b5 + 2 H+ => a (C18)-phytoceramide + H2O + 2 ferricytochrome b5 (EC 1.14.18.5; RXN-14250)
   enzyme: sphingolipid 4-monooxygenase, encoded by LOC104816141, LOC104822119, LOC104822918, LOC104805155, LOC104806773, LOC104809744
   follows step 3
8. a (C18)-phytoceramide + dioxygen + 2 ferrocytochrome b5 + 2 H+ => an (8E)-4-hydroxysphing-8-enine ceramide + 2 ferricytochrome b5 + 2 H2O (EC 1.14.19.29; RXN-7798)
   enzyme: ceramide II desaturase, encoded by LOC104817325, LOC104803726, LOC104827608
9. a dihydroceramide + ATP => a dihydroceramide 1-phosphate + ADP + H+ (EC 2.7.1.138; RXN-7799)
   enzyme: Ceramide kinase, encoded by LOC104808276
   follows step 3
10. a dihydroceramide + dioxygen + 2 ferrocytochrome b5 + 2 H+ => a (2'R)-2'-hydroxydihydroceramide + 2 ferricytochrome b5 + H2O (EC 1.14.18.7; RXN-7796)
   no enzyme is linked to this step in the database
   follows step 3
11. a 1-phosphatidyl-1D-myo-inositol + a dihydroceramide => an inositol phosphodihydroceramide + a 1,2-diacyl-sn-glycerol (EC 2.7.1; RXN-7795)
   enzyme: inositolphosphorylceramide synthase, encoded by LOC104823396, LOC104805655
   follows step 3
12. sphinganine + ATP => H+ + sphinganine 1-phosphate + ADP (EC 2.7.1.91; SPHINGANINE-KINASE-RXN)
   enzyme: sphinganine kinase, encoded by LOC104800589, LOC104806277, LOC104818390
   follows step 2
13. sphinganine + dioxygen + 2 ferrocytochrome b5 + 2 H+ => phytosphingosine + H2O + 2 ferricytochrome b5 (EC 1.14.18.5; RXN3O-1380)
   no enzyme is linked to this step in the database
   follows step 2

Genes (25): LOC104815841, LOC104798919, LOC104804240, LOC104807468, LOC104818806, LOC104821271, LOC104822305, LOC104827003, LOC104814571, LOC104804008, LOC104816141, LOC104822119, LOC104822918, LOC104805155, LOC104806773, LOC104809744, LOC104817325, LOC104803726, LOC104827608, LOC104808276, LOC104823396, LOC104805655, LOC104800589, LOC104806277, LOC104818390
